Organism: Carlito syrichta. Proteins placed by automatic annotation (unreviewed entries).

Member: glucosylceramidase (EC 3.2.1.45); galactosylceramidase (EC 3.2.1.46). Genes: GBA (A0A1U7SVT9)
  a beta-D-glucosyl-(1<->1')-N-acylsphing-4-enine + H2O = an N-acylsphing-4-enine + D-glucose [RHEA:13269]
  a beta-D-glucosyl-(1<->1')-N-acylsphing-4-enine + cholesterol = cholesteryl 3-beta-D-glucoside + an N-acylsphing-4-enine [RHEA:58264]
  a beta-D-galactosyl-(1<->1')-N-acylsphing-4-enine + H2O = D-galactose + an N-acylsphing-4-enine [RHEA:14297]
  beta-D-glucosyl-N-(9Z-octadecenoyl)-sphing-4E-enine + cholesterol = N-(9Z-octadecenoyl)-sphing-4-enine + cholesteryl 3-beta-D-glucoside [RHEA:58324]
  cholesteryl 3-beta-D-glucoside + H2O = cholesterol + D-glucose [RHEA:11956]
  a beta-D-galactosyl-(1<->1')-N-acylsphing-4-enine + cholesterol = cholesteryl 3-beta-D-galactoside + an N-acylsphing-4-enine [RHEA:70235]
  1-(beta-D-galactosyl)-N-dodecanoylsphing-4-enine + cholesterol = cholesteryl 3-beta-D-galactoside + N-dodecanoylsphing-4-enine [RHEA:70255]
  a beta-D-xylosyl-(1<->1')-N-acylsphing-4-enine + cholesterol = cholesteryl 3-beta-D-xyloside + an N-acylsphing-4-enine [RHEA:70239]
  beta-D-glucosyl-N-dodecanoylsphing-4-enine + cholesterol = N-dodecanoylsphing-4-enine + cholesteryl 3-beta-D-glucoside [RHEA:70307]
  beta-D-glucosyl-N-octanoylsphing-4E-enine + cholesterol = N-octanoylsphing-4-enine + cholesteryl 3-beta-D-glucoside [RHEA:70303]
  beta-D-glucosyl-(1<->1')-N-(15Z-tetracosenoyl)-sphing-4-enine + cholesterol = N-(15Z-tetracosenoyl)-sphing-4-enine + cholesteryl 3-beta-D-glucoside [RHEA:70315]
  beta-D-glucosyl-(1<->1)-N-octadecanoylsphing-4-enine + cholesterol = cholesteryl 3-beta-D-glucoside + N-octadecanoylsphing-4-enine [RHEA:70311]
  beta-D-xylosyl-(1<->1')-N-(9Z-octadecenoyl)-sphing-4-enine + cholesterol = cholesteryl 3-beta-D-xyloside + N-(9Z-octadecenoyl)-sphing-4-enine [RHEA:70251]
Member: galactosylceramidase (EC 3.2.1.46); glucosylceramidase (EC 3.2.1.45). Genes: GBA (A0A3Q0DMP0)
  a beta-D-galactosyl-(1<->1')-N-acylsphing-4-enine + H2O = D-galactose + an N-acylsphing-4-enine [RHEA:14297]
  cholesteryl 3-beta-D-glucoside + H2O = cholesterol + D-glucose [RHEA:11956]
  a beta-D-glucosyl-(1<->1')-N-acylsphing-4-enine + H2O = an N-acylsphing-4-enine + D-glucose [RHEA:13269]
  a beta-D-galactosyl-(1<->1')-N-acylsphing-4-enine + cholesterol = cholesteryl 3-beta-D-galactoside + an N-acylsphing-4-enine [RHEA:70235]
  1-(beta-D-galactosyl)-N-dodecanoylsphing-4-enine + cholesterol = cholesteryl 3-beta-D-galactoside + N-dodecanoylsphing-4-enine [RHEA:70255]
  beta-D-glucosyl-N-(9Z-octadecenoyl)-sphing-4E-enine + cholesterol = N-(9Z-octadecenoyl)-sphing-4-enine + cholesteryl 3-beta-D-glucoside [RHEA:58324]
  a beta-D-glucosyl-(1<->1')-N-acylsphing-4-enine + cholesterol = cholesteryl 3-beta-D-glucoside + an N-acylsphing-4-enine [RHEA:58264]
  a beta-D-xylosyl-(1<->1')-N-acylsphing-4-enine + cholesterol = cholesteryl 3-beta-D-xyloside + an N-acylsphing-4-enine [RHEA:70239]
  beta-D-xylosyl-(1<->1')-N-(9Z-octadecenoyl)-sphing-4-enine + cholesterol = cholesteryl 3-beta-D-xyloside + N-(9Z-octadecenoyl)-sphing-4-enine [RHEA:70251]
  beta-D-glucosyl-N-dodecanoylsphing-4-enine + cholesterol = N-dodecanoylsphing-4-enine + cholesteryl 3-beta-D-glucoside [RHEA:70307]
  beta-D-glucosyl-(1<->1)-N-octadecanoylsphing-4-enine + cholesterol = cholesteryl 3-beta-D-glucoside + N-octadecanoylsphing-4-enine [RHEA:70311]
  beta-D-glucosyl-N-octanoylsphing-4E-enine + cholesterol = N-octanoylsphing-4-enine + cholesteryl 3-beta-D-glucoside [RHEA:70303]
  beta-D-glucosyl-(1<->1')-N-(15Z-tetracosenoyl)-sphing-4-enine + cholesterol = N-(15Z-tetracosenoyl)-sphing-4-enine + cholesteryl 3-beta-D-glucoside [RHEA:70315]
Member: ferredoxin--NAD(P)(+) reductase (naphthalene dioxygenase ferredoxin-specific) (EC 1.18.1.7); ferredoxin--NADP(+) reductase (EC 1.18.1.2); adrenodoxin-NADP(+) reductase (EC 1.18.1.6). Genes: FDXR (A0A1U7UH01)
  2 reduced [2Fe-2S]-[ferredoxin] + NADP(+) + H(+) = 2 oxidized [2Fe-2S]-[ferredoxin] + NADPH [RHEA:20125]
  2 reduced [adrenodoxin] + NADP(+) + H(+) = 2 oxidized [adrenodoxin] + NADPH [RHEA:42312]
Member: cholesterol monooxygenase (side-chain-cleaving) (EC 1.14.15.6). Genes: CYP11A1 (A0A1U7UAC5)
  2 reduced [adrenodoxin] + cholesterol + O2 + 2 H(+) = (22R)-hydroxycholesterol + 2 oxidized [adrenodoxin] + H2O [RHEA:34335]
  6 reduced [adrenodoxin] + cholesterol + 3 O2 + 6 H(+) = 4-methylpentanal + pregnenolone + 6 oxidized [adrenodoxin] + 4 H2O [RHEA:35739]
  (20R,22R)-20,22-dihydroxycholesterol + 2 reduced [adrenodoxin] + O2 + 2 H(+) = 4-methylpentanal + pregnenolone + 2 oxidized [adrenodoxin] + 2 H2O [RHEA:34343]
  (22R)-hydroxycholesterol + 2 reduced [adrenodoxin] + O2 + 2 H(+) = (20R,22R)-20,22-dihydroxycholesterol + 2 oxidized [adrenodoxin] + H2O [RHEA:34339]
Member: adrenodoxin-NADP(+) reductase (EC 1.18.1.6); ferredoxin--NAD(P)(+) reductase (naphthalene dioxygenase ferredoxin-specific) (EC 1.18.1.7); ferredoxin--NADP(+) reductase (EC 1.18.1.2). Genes: FDXR (A0A1U7US02)
  2 reduced [adrenodoxin] + NADP(+) + H(+) = 2 oxidized [adrenodoxin] + NADPH [RHEA:42312]
  2 reduced [2Fe-2S]-[ferredoxin] + NADP(+) + H(+) = 2 oxidized [2Fe-2S]-[ferredoxin] + NADPH [RHEA:20125]
Member: galactosylceramidase (EC 3.2.1.46); glucosylceramidase (EC 3.2.1.45). Genes: GBA (A0A1U7T338)
  beta-D-glucosyl-N-(9Z-octadecenoyl)-sphing-4E-enine + cholesterol = N-(9Z-octadecenoyl)-sphing-4-enine + cholesteryl 3-beta-D-glucoside [RHEA:58324]
  a beta-D-galactosyl-(1<->1')-N-acylsphing-4-enine + cholesterol = cholesteryl 3-beta-D-galactoside + an N-acylsphing-4-enine [RHEA:70235]
  1-(beta-D-galactosyl)-N-dodecanoylsphing-4-enine + cholesterol = cholesteryl 3-beta-D-galactoside + N-dodecanoylsphing-4-enine [RHEA:70255]
  cholesteryl 3-beta-D-glucoside + H2O = cholesterol + D-glucose [RHEA:11956]
  a beta-D-galactosyl-(1<->1')-N-acylsphing-4-enine + H2O = D-galactose + an N-acylsphing-4-enine [RHEA:14297]
  a beta-D-glucosyl-(1<->1')-N-acylsphing-4-enine + cholesterol = cholesteryl 3-beta-D-glucoside + an N-acylsphing-4-enine [RHEA:58264]
  a beta-D-glucosyl-(1<->1')-N-acylsphing-4-enine + H2O = an N-acylsphing-4-enine + D-glucose [RHEA:13269]
  beta-D-xylosyl-(1<->1')-N-(9Z-octadecenoyl)-sphing-4-enine + cholesterol = cholesteryl 3-beta-D-xyloside + N-(9Z-octadecenoyl)-sphing-4-enine [RHEA:70251]
  beta-D-glucosyl-(1<->1)-N-octadecanoylsphing-4-enine + cholesterol = cholesteryl 3-beta-D-glucoside + N-octadecanoylsphing-4-enine [RHEA:70311]
  a beta-D-xylosyl-(1<->1')-N-acylsphing-4-enine + cholesterol = cholesteryl 3-beta-D-xyloside + an N-acylsphing-4-enine [RHEA:70239]
  beta-D-glucosyl-N-dodecanoylsphing-4-enine + cholesterol = N-dodecanoylsphing-4-enine + cholesteryl 3-beta-D-glucoside [RHEA:70307]
  beta-D-glucosyl-N-octanoylsphing-4E-enine + cholesterol = N-octanoylsphing-4-enine + cholesteryl 3-beta-D-glucoside [RHEA:70303]
  beta-D-glucosyl-(1<->1')-N-(15Z-tetracosenoyl)-sphing-4-enine + cholesterol = N-(15Z-tetracosenoyl)-sphing-4-enine + cholesteryl 3-beta-D-glucoside [RHEA:70315]
Other members. Genes: STAR (A0A1U7UXE1)

Pathway: cholesterol metabolism (steroid metabolism) in Carlito syrichta.
